Organism: Spizaetus tyrannus. Proteins placed by automatic annotation (unreviewed entries).

Sub-pathway: pyridoxine 5'-phosphate from D-erythrose 4-phosphate
Step 3 of 5: phosphoserine transaminase (EC 2.6.1.52). Genes: Psat1 (SPITYR_R04206, A0A7L0BYV6)
  O-phospho-L-serine + 2-oxoglutarate = 3-phosphooxypyruvate + L-glutamate [RHEA:14329]

Pathway: pyridoxine 5'-phosphate biosynthesis (cofactor biosynthesis) in Spizaetus tyrannus.
